trehalose degradation II (cytosolic)

Organism: Kalanchoe laxiflora
Source: KlaxifloraCyc enzyme list, placed on PMN pathways by enzyme name (computationally predicted pathway/genome database)

Steps:
1. α,α-trehalose + H2O => β-D-glucopyranose + α-D-glucopyranose (EC 3.2.1.28; TREHALA-RXN; location: periplasm (sensu Gram-negative Bacteria), cytosol)
   enzyme: trehalase, encoded by Kalax.1197s0004, Kalax.0296s0029
2. D-glucopyranose + ATP => D-glucopyranose 6-phosphate + ADP + H+ (EC 2.7.1.1, 2.7.1.2; GLUCOKIN-RXN)
   enzyme: hexokinase, encoded by Kalax.0156s0025, Kalax.0147s0017, Kalax.0586s0016, Kalax.0026s0070, Kalax.0079s0057, Kalax.0440s0006, Kalax.0183s0043, Kalax.0121s0047, Kalax.0096s0091, Kalax.0031s0139, Kalax.0203s0043, Kalax.0192s0045, Kalax.0575s0018, Kalax.0007s0201, Kalax.0181s0012, Kalax.0182s0068
   enzyme: glucokinase, encoded by Kalax.0685s0016

Genes (19): Kalax.1197s0004, Kalax.0296s0029, Kalax.0156s0025, Kalax.0147s0017, Kalax.0586s0016, Kalax.0026s0070, Kalax.0079s0057, Kalax.0440s0006, Kalax.0685s0016, Kalax.0183s0043, Kalax.0121s0047, Kalax.0096s0091, Kalax.0031s0139, Kalax.0203s0043, Kalax.0192s0045, Kalax.0575s0018, Kalax.0007s0201, Kalax.0181s0012, Kalax.0182s0068

Identifier: PWY0-1182
Pathway class: Trehalose Degradation
Linked pathways: α,α-trehalose -> trehalose biosynthesis I; β-D-glucose 6-phosphate -> glycolysis I (from glucose 6-phosphate)
Evidence in the reference record: experimental

Summary (from the reference record of this pathway):
General information: Until recently, the existence of α,α-trehalose (a disaccharide widespread among microorganisms and invertebrates and involved in stress protection, particularly with regard to desiccation, freezing, and heat stress), in vascular plants was under debate. However, trehalose has since been shown to be present in Arabidopsis [PMID 11161063, 11520870]. Trehalase, the enzyme activity that hydrolyses α,α-trehalose, is present in all organs of higher plants, with the highest activities in flowers. In Arabidopsis, trehalase activity is present in multiple tissues and it is particularly high in flowers [PMID 11161063]. In Arabidopsis, the formation of Clubroot, a disease characterized by stunted growth and by gall formation in the root system of infected plants, resulted in a strong increase in trehalase activity in the roots (including the hypocotyls) [PMID 12118885].
